Organism: Mycobacterium liflandii 128FXT. Proteins placed by automatic annotation (unreviewed entries).

Sub-pathway: 4-amino-2-methyl-5-diphosphomethylpyrimidine from 5-amino-1-(5-phospho-D-ribosyl)imidazole
Step 2 of 3: hydroxymethylpyrimidine kinase (EC 2.7.1.49); phosphooxymethylpyrimidine kinase (EC 2.7.4.7). Genes: thiD (MULP_00736, L7V2P2)
  4-amino-5-hydroxymethyl-2-methylpyrimidine + ATP = 4-amino-2-methyl-5-(phosphooxymethyl)pyrimidine + ADP + H(+) [RHEA:23096]
  4-amino-2-methyl-5-(phosphooxymethyl)pyrimidine + ATP = 4-amino-2-methyl-5-(diphosphooxymethyl)pyrimidine + ADP [RHEA:19893]

Sub-pathway: thiamine phosphate from 4-amino-2-methyl-5-diphosphomethylpyrimidine and 4-methyl-5-(2-phosphoethyl)-thiazole
Step 1 of 1: thiamine phosphate synthase (EC 2.5.1.3). Genes: thiE (MULP_00717, L7UZA6)
  2-[(2R,5Z)-2-carboxy-4-methylthiazol-5(2H)-ylidene]ethyl phosphate + 4-amino-2-methyl-5-(diphosphooxymethyl)pyrimidine + 2 H(+) = thiamine phosphate + CO2 + diphosphate [RHEA:47844]
  2-(2-carboxy-4-methylthiazol-5-yl)ethyl phosphate + 4-amino-2-methyl-5-(diphosphooxymethyl)pyrimidine + 2 H(+) = thiamine phosphate + CO2 + diphosphate [RHEA:47848]
  4-methyl-5-(2-phosphooxyethyl)-thiazole + 4-amino-2-methyl-5-(diphosphooxymethyl)pyrimidine + H(+) = thiamine phosphate + diphosphate [RHEA:22328]

Sub-pathway: thiamine diphosphate from thiamine phosphate
Step 1 of 1: thiamine-phosphate kinase (EC 2.7.4.16). Genes: thiL (MULP_01891, L7V1Y0)
  thiamine phosphate + ATP = thiamine diphosphate + ADP [RHEA:15913]

Not placed at a step:
Member: glycine oxidase (EC 1.4.3.19). Genes: thiO (MULP_00718, L7V3M3)
  glycine + O2 + H2O = glyoxylate + H2O2 + NH4(+) [RHEA:11532]
Member: phosphomethylpyrimidine synthase (EC 4.1.99.17). Genes: thiC (MULP_00737, L7UZB9)
  5-amino-1-(5-phospho-beta-D-ribosyl)imidazole + S-adenosyl-L-methionine = 4-amino-2-methyl-5-(phosphooxymethyl)pyrimidine + CO + 5'-deoxyadenosine + formate + L-methionine + 3 H(+) [RHEA:24840]
Member: thiazole synthase (EC 2.8.1.10). Genes: thiG (MULP_00720, L7V5S8)
  [ThiS sulfur-carrier protein]-C-terminal-Gly-aminoethanethioate + 2-iminoacetate + 1-deoxy-D-xylulose 5-phosphate = [ThiS sulfur-carrier protein]-C-terminal Gly-Gly + 2-[(2R,5Z)-2-carboxy-4-methylthiazol-5(2H)-ylidene]ethyl phosphate + 2 H2O + H(+) [RHEA:26297]

Pathway: thiamine diphosphate biosynthesis (cofactor biosynthesis) in Mycobacterium liflandii 128FXT.
